Pectin degradation in Paracoccus aestuariivivens

Class: Glycan metabolism. Proteins placed by automatic annotation (unreviewed entries).

Sub-pathway: 2-dehydro-3-deoxy-D-gluconate from pectin
Step 4 of 5: 5-dehydro-4-deoxy-D-glucuronate isomerase (EC 5.3.1.17). Genes: kduI (GL286_06240, A0A6L6JBF2)
  5-dehydro-4-deoxy-D-glucuronate = 3-deoxy-D-glycero-2,5-hexodiulosonate [RHEA:23896]
